One subsystem of Ppolonicum (Penicillium-GEMs), a genome-scale metabolic model of Penicillium polonicum: 5 reactions and 6 genes.
The model file names no subsystems; reactions are grouped by the subsystem or pathway that their identifiers have in BiGG, VMH, KEGG or MetaCyc, so a group may be only a fragment of its pathway.

1. no name ENZRXN-24043
   H+ + oxygen + NADPH + 8-O-methylfusarubinaldehyde => 8-O-methyl-5-hydroxy-fusarubinaldehyde + H2O + NADP+  (CCO-CYTOSOL)
   Genes: PENSP4T00000001869

2. no name ENZRXN-24047
   8-O-methyl-5-hydroxy-fusarubinaldehyde + H+ + NADPH + oxygen => H2O + 8-O-methyl-5,10-dihydroxy-fusarubinaldehdye + NADP+  (CCO-CYTOSOL)
   Genes: PENSP4T00000001869

3. no name ENZRXN-24048
   8-O-methyl-5,10-dihydroxy-fusarubinaldehdye => 8-O-methylfusarubin alcohol  (CCO-CYTOSOL)
   Genes: PENSP4T00000001869

4. no name ENZRXN-24032
   acetyl-CoA + 6 malonyl-CoA + a holo-[acyl-carrier protein] + 6 H+ => 7 CoA + pentadecane-2,4,6,8,10,12,14-heptonyl-[acp] + 6 CO2  (CCO-CYTOSOL)
   Genes: PENSP4T00000000222 or PENSP4T00000000435 or PENSP4T00000004728 or PENSP4T00000005523 or PENSP4T00000006384

5. no name ENZRXN-24052
   pentadecane-2,4,6,8,10,12,14-heptonyl-[acp] + NAD(P)H + H+ => a holo-[acyl-carrier protein] + 2 H2O + NAD(P)+ + 6-O-demethylfusarubinaldehyde  (CCO-CYTOSOL)
   Genes: PENSP4T00000000222 or PENSP4T00000000435 or PENSP4T00000004728 or PENSP4T00000005523 or PENSP4T00000006384

Subsystem: 8-O-methylfusarubin biosynthesis